A KEGG organism pathway
Organism: Glycine max (soybean) (Eukaryotes > Plants > Eudicots > Pea family)
Genes are placed on KEGG's reference pathway by orthology. The organism may not use every step.

Genes:
  100777287: beta-galactosidase [K01190; EC 3.2.1.23]
  100775419: alpha-mannosidase [K01191; EC 3.2.1.24]
  100776282: probable alpha-mannosidase At5g13980 [K01191; EC 3.2.1.24]
  100795651: alpha-mannosidase At3g26720 [K01191; EC 3.2.1.24]
  100798150: probable alpha-mannosidase At5g13980 [K01191; EC 3.2.1.24]
  100802094: probable alpha-mannosidase At5g13980 [K01191; EC 3.2.1.24]
  100806041: alpha-mannosidase [K01191; EC 3.2.1.24]
  100806748: alpha-mannosidase [K01191; EC 3.2.1.24]
  100775293: alpha-L-fucosidase 1 [K01206; EC 3.2.1.51]
  100805382: alpha-L-fucosidase 1 [K01206; EC 3.2.1.51]
  100807583: alpha-L-fucosidase 1 [K01206; EC 3.2.1.51]
  100786609: cytosolic endo-beta-N-acetylglucosaminidase 1 [K01227; EC 3.2.1.96]
  100804658: cytosolic endo-beta-N-acetylglucosaminidase 1 [K01227; EC 3.2.1.96]
  100806475: cytosolic endo-beta-N-acetylglucosaminidase 1 [K01227; EC 3.2.1.96]
  100806533: cytosolic endo-beta-N-acetylglucosaminidase 1 [K01227; EC 3.2.1.96]
  100812235: cytosolic endo-beta-N-acetylglucosaminidase 1 [K01227; EC 3.2.1.96]
  100527747: probable isoaspartyl peptidase/L-asparaginase 3 isoform X1 [K01444; EC 3.5.1.26]
  100783905: beta-galactosidase 17 [K12309; EC 3.2.1.23]
  100527041: beta-hexosaminidase 1 [K12373; EC 3.2.1.52]
  100776871: beta-hexosaminidase 1 [K12373; EC 3.2.1.52]
  100785536: beta-hexosaminidase 2 [K12373; EC 3.2.1.52]
  100786953: beta-hexosaminidase 2 [K12373; EC 3.2.1.52]
  100790700: beta-hexosaminidase 1 [K12373; EC 3.2.1.52]
  100814818: beta-hexosaminidase 1 [K12373; EC 3.2.1.52]
  100777878: alpha-L-fucosidase 2 [K15923; EC 3.2.1.51]
  100808977: alpha-L-fucosidase 2 isoform X1 [K15923; EC 3.2.1.51]
  100810387: alpha-L-fucosidase 2-like isoform X1 [K15923; EC 3.2.1.51]
  100817294: alpha-L-fucosidase 2 [K15923; EC 3.2.1.51]
  100777599: non-lysosomal glucosylceramidase [K17108; EC 3.2.1.45]
  100817476: non-lysosomal glucosylceramidase isoform X1 [K17108; EC 3.2.1.45]

This pathway is Other glycan degradation - Glycine max (soybean).
KEGG pathway gmx00511
Class: Metabolism > Glycan biosynthesis and metabolism
